Glycerol degradation via glycerol kinase pathway in Prunus persica

Class: Polyol metabolism. Proteins placed by automatic annotation (unreviewed entries).

Sub-pathway: sn-glycerol 3-phosphate from glycerol
Step 1 of 1: glycerol kinase (EC 2.7.1.30). Genes: PRUPE_3G091800 (M5WT62)
  glycerol + ATP = sn-glycerol 3-phosphate + ADP + H(+) [RHEA:21644]
